Biosynthesis of siderophore group nonribosomal peptides - Paenibacillus cellulosilyticus
KEGG pathway pcel01053
Organism: Paenibacillus cellulosilyticus (Prokaryotes > Bacteria > Bacilli > Paenibacillus)
Derived from the reference map by orthology, which does not show that the pathway is active here.
Class: Metabolism > Metabolism of terpenoids and polyketides

Reactions
- Chorismate <=> Isochorismate (R01717, EC 5.4.4.2). Catalysed by isochorismate synthase: dhbC (HUB94_23735).
- Isochorismate => (2S,3S)-2,3-Dihydro-2,3-dihydroxybenzoate. Isochorismate + H2O <=> (2S,3S)-2,3-Dihydro-2,3-dihydroxybenzoate + Pyruvate (R03037, EC 3.3.2.1). Catalysed by bifunctional isochorismate lyase / aryl carrier protein: HUB94_23725.
- (2S,3S)-2,3-Dihydro-2,3-dihydroxybenzoate => 2,3-Dihydroxybenzoate. (2S,3S)-2,3-Dihydro-2,3-dihydroxybenzoate + NAD+ <=> 2,3-Dihydroxybenzoate + NADH + H+ (R01505, EC 1.3.1.28). Catalysed by 2,3-dihydro-2,3-dihydroxybenzoate dehydrogenase: HUB94_23740.
- 2,3-Dihydroxybenzoate => Enterochelin. 6 ATP + 3 2,3-Dihydroxybenzoate + 3 L-Serine <=> Enterochelin + 6 AMP + 6 Diphosphate (R07644, EC 6.3.2.14). Catalysed by bifunctional isochorismate lyase / aryl carrier protein: HUB94_23725; 2,3-dihydroxybenzoate---[aryl-carrier protein] ligase: HUB94_23730.

Other genes on the map
- HUB94_23720: amino acid adenylation domain-containing protein [K04780; EC 6.2.1.66]
- HUB94_18025: sugar phosphate isomerase/epimerase [K15652; EC 4.2.1.118]
